One subsystem of AGORA2 Raoultella ornithinolytica 10 5246, a genome-scale metabolic model of Raoultella ornithinolytica 10 5246, version 2.01: 233 reactions and 106 genes.

1. Demand for ATP, Cytosolic
   ATP + H2O → ADP + H+ + phosphate  (cytosol)

2. DNA replication
   → DNA replication  (cytosol)
   Genes: HMPREF9690_RS20820 and HMPREF9690_RS02200 and HMPREF9690_RS01255 and HMPREF9690_RS17290 and unknown gene and HMPREF9690_RS19620 and unknown genes and (HMPREF9690_RS00140 or HMPREF9690_RS25385) and HMPREF9690_RS16445 and HMPREF9690_RS02185 and HMPREF9690_RS08795 and HMPREF9690_RS05440 and unknown genes and HMPREF9690_RS02190 and HMPREF9690_RS22060 and (HMPREF9690_RS05280 or HMPREF9690_RS08385) and HMPREF9690_RS09575 and HMPREF9690_RS05475 and HMPREF9690_RS01630 and unknown genes

3. Protein biosynthesis
   → Protein biosynthesis  (cytosol)
   Genes: HMPREF9690_RS04255 and HMPREF9690_RS25750 and HMPREF9690_RS10005 and unknown gene and HMPREF9690_RS12640 and HMPREF9690_RS18215 and HMPREF9690_RS22040 and HMPREF9690_RS24300 and HMPREF9690_RS28035 and HMPREF9690_RS04165 and HMPREF9690_RS04305 and HMPREF9690_RS12635 and HMPREF9690_RS04600 and HMPREF9690_RS28025 and HMPREF9690_RS28045 and HMPREF9690_RS04355 and HMPREF9690_RS24290 and HMPREF9690_RS02760 and HMPREF9690_RS04250 and unknown gene and HMPREF9690_RS12615 and HMPREF9690_RS07375 and HMPREF9690_RS12625 and HMPREF9690_RS04310 and HMPREF9690_RS20650 and unknown gene and HMPREF9690_RS28050 and (HMPREF9690_RS20895 or HMPREF9690_RS01625) and (HMPREF9690_RS20545 or HMPREF9690_RS06215) and HMPREF9690_RS11445 and HMPREF9690_RS17335 and HMPREF9690_RS04785 and (HMPREF9690_RS23720 or HMPREF9690_RS04030) and HMPREF9690_RS11485 and HMPREF9690_RS04245 and HMPREF9690_RS18400 and HMPREF9690_RS28030 and HMPREF9690_RS28040 and HMPREF9690_RS04295 and (HMPREF9690_RS0126410 or HMPREF9690_RS20890) and HMPREF9690_RS07875 and HMPREF9690_RS04210 and HMPREF9690_RS25760 and HMPREF9690_RS0126405 and HMPREF9690_RS04605 and HMPREF9690_RS12630 and HMPREF9690_RS04215 and HMPREF9690_RS04205 and HMPREF9690_RS13630 and HMPREF9690_RS08830 and HMPREF9690_RS04240 and HMPREF9690_RS27645 and HMPREF9690_RS02755 and HMPREF9690_RS04320 and HMPREF9690_RS04285 and HMPREF9690_RS04170 and HMPREF9690_RS07860 and HMPREF9690_RS04895 and HMPREF9690_RS05285 and HMPREF9690_RS25755 and HMPREF9690_RS23025 and HMPREF9690_RS28020 and HMPREF9690_RS03110 and HMPREF9690_RS04200 and HMPREF9690_RS23975 and HMPREF9690_RS04220 and HMPREF9690_RS24285 and HMPREF9690_RS03105 and HMPREF9690_RS04225 and (HMPREF9690_RS02375 or HMPREF9690_RS08310) and HMPREF9690_RS22135 and HMPREF9690_RS04195 and HMPREF9690_RS0125955 and HMPREF9690_RS04260 and HMPREF9690_RS04780 and unknown gene and HMPREF9690_RS19610

4. RNA transcription
   → RNA transcription  (cytosol)
   Genes: unknown gene and HMPREF9690_RS27650 and HMPREF9690_RS07870 and HMPREF9690_RS09145 and unknown gene and HMPREF9690_RS04875 and HMPREF9690_RS08060 and HMPREF9690_RS25745 and unknown gene and HMPREF9690_RS04315 and HMPREF9690_RS05355 and HMPREF9690_RS25740 and HMPREF9690_RS05275

Boundary reactions, cytosol, leaves the system: 2-(Hydroxymethyl)phenol; 4-Hydroxy-benzyl alcohol; 5-deoxyribose; 5-Methylthio-D-ribose; S-Adenosyl-4-methylthio-2-oxobutanoate; Hydroquinone; Sodium; Biotin; 5-Deoxyadenosine; [ThiS protein].

Boundary reactions, cytosol, both ways: 4,5-dihydroxy-2,3-pentanedione; Produced biomass; Peptidoglycan polymer (n-1 subunits); Sulfur; Thiocarboxy-[ThiS protein].

Boundary reactions, extracellular space, both ways: (S)-propane-1,2-diol; 1,5-Diaminopentane; 2-Dehydro-3-deoxy-D-gluconate; 2-Demethylmenaquinone 8; 2-Hydroxyphenylacetate; (3,4-dihydroxyphenyl)acetate; L-dopa; 3-Hydroxyphenylacetate; 5-Aminosalicylic Acid (Mesalamine); 5-Fluorouracil; 7-Aminoclonazepam; L-cysteate(1-); Acetate; N-Acetyl-5-Aminosalicylic Acid; Acetaldehyde; N-acetyl-D-glucosamine; N-Acetylisoniazid; (R)-Acetoin; Adenosine; Adenosylcobalamin; 2-Oxoglutarate; D-alanine; L-alanine; L-alanyl-L-aspartate; L-alanyl-L-glutamine; L-alanyl-L-glutamate; L-alanylglycine; L-alanyl-L-histidine; L-alanyl-L-leucine; L-alanyl-L-threonine; Allantoin; 7-Amino Nitrozepam; L-arabinose; Arbutin; L-arginine; arsenite; arsenate; L-aspartate; (R)-3-hydroxybutyrate; R R 2 3 Butanediol; butanesulfonate; benzoate; Benzamide; calcium(2+); Cob(I)alamin; Cob(II)alamin; Cadmium; cellobiose; L-cysteinylglycine; Chloramphenicol; Choline; Citrate; Chloride; Carbon dioxide; Co2+; cytosine; Cu2+; Cyanate; Cytidine; Clonazepam; 2-deoxyadenosine; Deoxycytidine; laurate; Gemcitabine; 2,2-Difluorodeoxyuridine; Deoxyguanosine; 2,3-dihydroxicinnamic acid; 3-(2,3-Dihydroxyphenyl)propanoate; Diacetyl; Deoxyinosine; Dimethyl sulfide; Dimethyl sulfoxide; Dopamine; 2-deoxy-D-ribose; Deoxyuridine; Ethanolamine; ethanesulfonate; Ethanol; 5-Fluorocytosine; Fe2+; Fe3+; Ferrichrome; Formate; D-Fructose; L-Fucose 1-phosphate; L-fucose; Fumarate; D-Glucose 6-phosphate; D-Galactose; D-Galactarate; D-Galactonate; galactitol; D-Galacturonate; D-Glucosamine; glycolaldehyde; D-glucose; D-gluconate; D-glucarate(2-); D-glucuronate; L-glutamine; L-glutamate; Glycine; Glycyl-L-asparagine; Glycyl-L-aspartate; glycine betaine; Glycerol; Glycerol 3-phosphate; Gly-Cys; Glycyl-L-glutamine; Glycyl-L-glutamate; Glycylleucine; Glycyl-L-methionine; Glycylphenylalanine; Glycylproline; Glycyl-L-tyrosine; Guanosine; proton; Water; Hexadecanoate (n-C16:0); hexanesulfonate; Hg2+; L-histidine; Hypoxanthine; L-isoleucine; Indole; myo-inositol; Inosine; Isethionic acid; Isoniazid; potassium; D-lactate; L-lactate; Lactulose; Lactose; L-leucine; L-lysine; L-malate; Maltose; Maltohexaose; maltotriose; D-Mannose; D-Mannose 6-phosphate; mannotriose (beta-1,4); Melibiose; methanol; D-Methionine; L-methionine; L-methionyl-L-alanine; L-methionine-R-sulfoxide; L-Methionine Sulfoxide.

Boundary reactions, extracellular space, both ways: magnesium; Mn2+; D-Mannitol; 3-(n-Morpholino)Propanesulfonic Acid; Menaquinone 8; methanesulfonate; Sodium; Nitrosochloramphenicol; Ammonium; nickel; NMN; Nitrite; Nitrate; Nitrazepam, Benzalin, Neozepam; O2; octadecanoate (n-C18:0); Ornithine; oxalate(2-); Lead; p-Cresol; L-phenylalanine; Protoheme; hydrogenphosphate; Pimelate; (R)-Pantothenate; Diphosphate; Phenylpropanoate; L-proline; Putrescine; R406; R788 (Fostamatinib); Raffinose; D-ribose; L-Rhamnose; Salicin; D-glucitol; selenate; selenite; D-serine; L-serine; Siroheme; sulfate; Spermidine; L-Sorbose; Stachyose; Succinate; Sucrose; sulfoacetate; Taurine; Thiamin; L-threonine; Thymidine; Trehalose; L-tryptophan; thiosulfate(2-); tetradecanoate (n-C14:0); L-tyrosine; uracil; Urea; Uridine; L-valine; Xanthine; aldehydo-D-xylose; Zinc.

Genes: HMPREF9690_RS20820, HMPREF9690_RS02200, HMPREF9690_RS01255, HMPREF9690_RS17290, HMPREF9690_RS19620, HMPREF9690_RS00140, HMPREF9690_RS25385, HMPREF9690_RS16445, HMPREF9690_RS02185, HMPREF9690_RS08795, HMPREF9690_RS05440, HMPREF9690_RS02190, HMPREF9690_RS22060, HMPREF9690_RS05280, HMPREF9690_RS08385, HMPREF9690_RS09575, HMPREF9690_RS05475, HMPREF9690_RS01630, HMPREF9690_RS04255, HMPREF9690_RS25750, HMPREF9690_RS10005, HMPREF9690_RS12640, HMPREF9690_RS18215, HMPREF9690_RS22040, HMPREF9690_RS24300, HMPREF9690_RS28035, HMPREF9690_RS04165, HMPREF9690_RS04305, HMPREF9690_RS12635, HMPREF9690_RS04600, HMPREF9690_RS28025, HMPREF9690_RS28045, HMPREF9690_RS04355, HMPREF9690_RS24290, HMPREF9690_RS02760, HMPREF9690_RS04250, HMPREF9690_RS12615, HMPREF9690_RS07375, HMPREF9690_RS12625, HMPREF9690_RS04310, HMPREF9690_RS20650, HMPREF9690_RS28050, HMPREF9690_RS20895, HMPREF9690_RS01625, HMPREF9690_RS20545, HMPREF9690_RS06215, HMPREF9690_RS11445, HMPREF9690_RS17335, HMPREF9690_RS04785, HMPREF9690_RS23720, HMPREF9690_RS04030, HMPREF9690_RS11485, HMPREF9690_RS04245, HMPREF9690_RS18400, HMPREF9690_RS28030, HMPREF9690_RS28040, HMPREF9690_RS04295, HMPREF9690_RS0126410, HMPREF9690_RS20890, HMPREF9690_RS07875, HMPREF9690_RS04210, HMPREF9690_RS25760, HMPREF9690_RS0126405, HMPREF9690_RS04605, HMPREF9690_RS12630, HMPREF9690_RS04215, HMPREF9690_RS04205, HMPREF9690_RS13630, HMPREF9690_RS08830, HMPREF9690_RS04240, HMPREF9690_RS27645, HMPREF9690_RS02755, HMPREF9690_RS04320, HMPREF9690_RS04285, HMPREF9690_RS04170, HMPREF9690_RS07860, HMPREF9690_RS04895, HMPREF9690_RS05285, HMPREF9690_RS25755, HMPREF9690_RS23025, HMPREF9690_RS28020, HMPREF9690_RS03110, HMPREF9690_RS04200, HMPREF9690_RS23975, HMPREF9690_RS04220, HMPREF9690_RS24285, HMPREF9690_RS03105, HMPREF9690_RS04225, HMPREF9690_RS02375, HMPREF9690_RS08310, HMPREF9690_RS22135, HMPREF9690_RS04195, HMPREF9690_RS0125955, HMPREF9690_RS04260, HMPREF9690_RS04780, HMPREF9690_RS19610, HMPREF9690_RS27650, HMPREF9690_RS07870, HMPREF9690_RS09145, HMPREF9690_RS04875, HMPREF9690_RS08060, HMPREF9690_RS25745, HMPREF9690_RS04315, HMPREF9690_RS05355, HMPREF9690_RS25740, HMPREF9690_RS05275

Subsystem: Exchange/demand reaction